Glycolysis/gluconeogenesis in Bifidobacterium longum subsp longum NCIMB8809
Subsystem of AGORA2 Bifidobacterium longum subsp longum NCIMB8809, a genome-scale metabolic model of Bifidobacterium longum subsp longum NCIMB8809, version 2.01. It holds 22 reactions and 21 genes.

- Ethanol + Nicotinamide adenine dinucleotide <=> Acetaldehyde + proton + Nicotinamide adenine dinucleotide - reduced in the cytosol. alcohol dehydrogenase (ethanol) (EC 1.1.1.1, 1.1.1.71), encoded by Bifidobacterium_longum_subsp_longum_NCIMB8809__.RAST.CDS.847 or Bifidobacterium_longum_subsp_longum_NCIMB8809__.RAST.CDS.1682. Rhea 25293; KEGG R00754; MetaNetX MNXR95725.
- Acetaldehyde + Water + Nicotinamide adenine dinucleotide => Acetate + 2 proton + Nicotinamide adenine dinucleotide - reduced in the cytosol. Aldehyde Dehydrogenase (Acetaldehyde, NAD) (EC 1.2.1.3, 1.2.1.5), encoded by Bifidobacterium_longum_subsp_longum_NCIMB8809__.RAST.CDS.493. Rhea 25297; KEGG R00710; MetaNetX MNXR95749.
- D-Glycerate 2-phosphate <=> Water + Phosphoenolpyruvate in the cytosol. Enolase (EC 4.2.1.11), encoded by Bifidobacterium_longum_subsp_longum_NCIMB8809__.RAST.CDS.603. Rhea 10167; KEGG R00658; MetaNetX MNXR97932.
- ADP + proton + Phosphoenolpyruvate => ATP + Pyruvate in the cytosol. Pyruvate Kinase (EC 2.7.1.40), encoded by Bifidobacterium_longum_subsp_longum_NCIMB8809__.RAST.CDS.637. Rhea 18160; KEGG R00200; MetaNetX MNXR103371.
- L-lactate + Nicotinamide adenine dinucleotide <=> proton + Nicotinamide adenine dinucleotide - reduced + Pyruvate in the cytosol. L-Lactate Dehydrogenase (EC 1.1.1.27), encoded by Bifidobacterium_longum_subsp_longum_NCIMB8809__.RAST.CDS.1245 or Bifidobacterium_longum_subsp_longum_NCIMB8809__.RAST.CDS.968. Rhea 23447; KEGG R00703; MetaNetX MNXR101040.
- beta D-glucose <=> D-glucose in the cytosol. aldose 1-epimerase (glucose), reversible (EC 5.1.3.3), encoded by Bifidobacterium_longum_subsp_longum_NCIMB8809__.RAST.CDS.153. MetaNetX MNXR93728.
- ATP + D-glucose => ADP + D-Glucose 6-phosphate + proton in the cytosol. Hexokinase (D-Glucose:ATP) (EC 2.7.1.1, 2.7.1.2), no gene assigned. Rhea 17828; KEGG R00299; MetaNetX MNXR100612.
- D-Glucose 6-phosphate <=> beta-D-glucose 6-phosphate in the cytosol. alpha-D-Glucose 6-phosphate ketol-isomerase (EC 5.3.1.9), encoded by Bifidobacterium_longum_subsp_longum_NCIMB8809__.RAST.CDS.319. MetaNetX MNXR69084.
- beta-D-glucose 6-phosphate <=> D-Fructose 6-phosphate in the cytosol. beta-D-Glucose 6-phosphate ketol-isomerase (EC 5.3.1.9), encoded by Bifidobacterium_longum_subsp_longum_NCIMB8809__.RAST.CDS.319. MetaNetX MNXR82946.
- ATP + D-Fructose 6-phosphate => ADP + D-Fructose 1,6-bisphosphate + proton in the cytosol. Phosphofructokinase (EC 2.7.1.11), no gene assigned. MetaNetX MNXR102507.
- D-Fructose 1,6-bisphosphate <=> Dihydroxyacetone phosphate + Glyceraldehyde 3-phosphate in the cytosol. Fructose-Bisphosphate Aldolase (EC 4.1.2.13), encoded by Bifidobacterium_longum_subsp_longum_NCIMB8809__.RAST.CDS.80. Rhea 14732; KEGG R01068; MetaNetX MNXR99459.
- Dihydroxyacetone phosphate <=> Glyceraldehyde 3-phosphate in the cytosol. Triose-Phosphate Isomerase (EC 5.3.1.1), encoded by Bifidobacterium_longum_subsp_longum_NCIMB8809__.RAST.CDS.970. KEGG R01015; MetaNetX MNXR104918.
- Glyceraldehyde 3-phosphate + Nicotinamide adenine dinucleotide + hydrogenphosphate <=> 3-Phospho-D-glyceroyl phosphate + proton + Nicotinamide adenine dinucleotide - reduced in the cytosol. Glyceraldehyde-3-Phosphate Dehydrogenase (EC 1.2.1.12, 1.2.1.59), encoded by Bifidobacterium_longum_subsp_longum_NCIMB8809__.RAST.CDS.1183. Rhea 10303; KEGG R01061; MetaNetX MNXR100040.
- 3-Phospho-D-glyceroyl phosphate + Water => 3-Phospho-D-glycerate + proton + hydrogenphosphate in the cytosol. Acylphosphatase (EC 3.6.1.7), encoded by Bifidobacterium_longum_subsp_longum_NCIMB8809__.RAST.CDS.1260. KEGG R01515; MetaNetX MNXR95410.
- 3-Phospho-D-glycerate + ATP <=> 3-Phospho-D-glyceroyl phosphate + ADP in the cytosol. Phosphoglycerate Kinase (EC 2.7.2.3), encoded by Bifidobacterium_longum_subsp_longum_NCIMB8809__.RAST.CDS.971. Rhea 14804; KEGG R01512; MetaNetX MNXR102538.
- D-Glycerate 2-phosphate <=> 3-Phospho-D-glycerate in the cytosol. Phosphoglycerate Mutase (EC 5.4.2.1, 5.4.2.11, 5.4.2.12), encoded by Bifidobacterium_longum_subsp_longum_NCIMB8809__.RAST.CDS.669 or Bifidobacterium_longum_subsp_longum_NCIMB8809__.RAST.CDS.1603. Rhea 15904; KEGG R01518; MetaNetX MNXR102547.
- D-Glucose 6-phosphate <=> D-Fructose 6-phosphate in the cytosol. Glucose-6-Phosphate Isomerase (EC 5.3.1.9), encoded by Bifidobacterium_longum_subsp_longum_NCIMB8809__.RAST.CDS.319. MetaNetX MNXR102535.
- D-Glucose 1-phosphate <=> D-Glucose 6-phosphate in the cytosol. Phosphoglucomutase (EC 5.4.2.2, 5.4.2.5, 5.4.2.8), encoded by Bifidobacterium_longum_subsp_longum_NCIMB8809__.RAST.CDS.1629 or Bifidobacterium_longum_subsp_longum_NCIMB8809__.RAST.CDS.621. KEGG R08639; MetaNetX MNXR102548.
- ATP + D-Glucose 1-phosphate + proton => ADP alpha-D-glucoside(2-) + Diphosphate in the cytosol. glucose-1-phosphate adenylyltransferase (EC 2.7.7.27), encoded by Bifidobacterium_longum_subsp_longum_NCIMB8809__.RAST.CDS.786 and unknown gene. MetaNetX MNXR33815.
- dihydrolipoamide + Nicotinamide adenine dinucleotide => proton + lipoamide + Nicotinamide adenine dinucleotide - reduced in the cytosol. pyruvate dehydrogenase (dihydrolipoamide dehydrogenase) (EC 1.8.1.4), encoded by Bifidobacterium_longum_subsp_longum_NCIMB8809__.RAST.CDS.551 or Bifidobacterium_longum_subsp_longum_NCIMB8809__.RAST.CDS.1632. MetaNetX MNXR55548.
- ATP + D-Tagatose 6-phosphate => ADP + proton + D-Tagatose 1,6-biphosphate in the cytosol. Phosphofructokinase (EC 2.7.1.11), no gene assigned. MetaNetX MNXR4173.
- D-Glyceraldehyde + Water + Nicotinamide adenine dinucleotide <=> D-glycerate + 2 proton + Nicotinamide adenine dinucleotide - reduced in the cytosol. D-Glyceraldehyde:NAD+ Oxidoreductase Ec:1.2.1.3, encoded by Bifidobacterium_longum_subsp_longum_NCIMB8809__.RAST.CDS.493. MetaNetX MNXR2740.